MapMan bin: Cell wall organisation > cellulose > cellulose synthase complex (CSC) > CSC components > class-A endo-1,4-beta-glucanase (KOR)
Species: Carica papaya
Database: MapMan bin assignment (PLAZA 5.0)
Identifier: 21.1.1.1.2
Parent bin: Cell wall organisation > cellulose > cellulose synthase complex (CSC) > CSC components

Genes assigned to this bin (3):
- Cpa.g.sc88.37
- Cpa.g.sc17.23
- Cpa.g.sc151.55
